Pentose and glucuronate interconversions - Halanaerobium praevalens
KEGG pathway hpk00040
Organism: Halanaerobium praevalens (Prokaryotes > Bacteria > Clostridia > Halanaerobium)
Derived from the reference map by orthology, which does not show that the pathway is active here.
Class: Metabolism > Carbohydrate metabolism

## Reactions
* UDP-glucose <=> UDP-glucuronate. UDP-glucose + H2O + 2 NAD+ <=> UDP-glucuronate + 2 NADH + 2 H+ (R00286, EC 1.1.1.22). Catalysed by UDPglucose 6-dehydrogenase: Hprae_2076.
* D-Glucose 1-phosphate => UDP-glucose. UTP + D-Glucose 1-phosphate <=> Diphosphate + UDP-glucose (R00289, EC 2.7.7.9). Catalysed by UTP--glucose-1-phosphate uridylyltransferase: Hprae_1924.
* D-Ribulose 5-phosphate <=> D-Xylulose 5-phosphate (R01529, EC 5.1.3.1). Catalysed by ribulose-phosphate 3-epimerase: Hprae_0755.
